A KEGG organism pathway
Organism: Pseudobacter ginsenosidimutans (Prokaryotes > Bacteria > Bacteroidota > Pseudobacter)
Projected from a reference pathway through KEGG orthologs, so not all of it need apply to this organism.

Genes:
- htpG (FSB84_01890): molecular chaperone HtpG [K04079]
- FSB84_11660: Hsp20/alpha crystallin family protein [K13993]
- FSB84_15590: Hsp20/alpha crystallin family protein [K13993]

The pathway described above: Protein processing in endoplasmic reticulum - Pseudobacter ginsenosidimutans
KEGG pathway pgo04141
Class: Genetic Information Processing > Folding, sorting and degradation

The endoplasmic reticulum (ER) is a subcellular organelle where proteins are folded with the help of lumenal chaperones. Newly synthesized peptides enter the ER via the sec61 pore and are glycosylated. Correctly folded proteins are packaged into transport vesicles that shuttle them to the Golgi complex. Misfolded proteins are retained within the ER lumen in complex with molecular chaperones. Proteins that are terminally misfolded bind to BiP and are directed toward degradation through the proteasome in a process called ER-associated degradation (ERAD). Accumulation of misfolded proteins in the ER causes ER stress and activates a signaling pathway called the unfolded protein response (UPR). In certain severe situations, however, the protective mechanisms activated by the UPR are not sufficient to restore normal ER function and cells die by apoptosis.
